Secondary Metabolites: Ubiquinol Biosynthesis (SMP0452076)

Organism: Bacteroides thetaiotaomicron VPI-5482
Category: Metabolite Pathway / Metabolic
Propagated by homology from SMP0000997

Description
The biosynthesis of ubiquinol starts the interaction of 4-hydroxybenzoic acid interacting with an octaprenyl diphosphate. The former compound comes from the chorismate interacting with a chorismate lyase resulting in the release of a pyruvic acid and a 4-hydroxybenzoic acid. On the other hand, the latter compound, octaprenyl diphosphate is the result of a farnesyl pyrophosphate interacting with an isopentenyl pyrophosphate through an octaprenyl diphosphate synthase resulting in the release of a pyrophosphate and an octaprenyl diphosphate. The 4-hydroxybenzoic acid interacts with octaprenyl diphosphate through a 4-hydroxybenzoate octaprenyltransferase resulting in the release of a pyrophosphate and a 3-octaprenyl-4-hydroxybenzoate. The latter compound then interacts with a hydrogen ion through a 3-octaprenyl-4-hydroxybenzoate carboxy-lyase resulting in the release of a carbon dioxide and a 2-octaprenylphenol. The latter compound interacts with an oxygen molecule and a hydrogen ion through a NADPH driven 2-octaprenylphenol hydroxylase resulting in a NADP, a water molecule and a 2-octaprenyl-6-hydroxyphenol. The 2-octaprenyl-6-hydroxyphenol interacts with an S-adenosylmethionine through a bifunctional 3-demethylubiquinone-8 3-O-methyltransferase and 2-octaprenyl-6-hydroxyphenol methylase resulting in the release of a hydrogen ion, an s-adenosylhomocysteine and a 2-methoxy-6-(all-trans-octaprenyl)phenol. The latter compound then interacts with an oxygen molecule and a hydrogen ion through a NADPH driven 2-octaprenyl-6-methoxyphenol hydroxylase resulting in a NADP, a water molecule and a 2-methoxy-6-all trans-octaprenyl-2-methoxy-1,4-benzoquinol. The latter compound interacts with a S-adenosylmethionine through a bifunctional 2-octaprenyl-6-methoxy-1,4-benzoquinone methylase and S-adenosylmethionine:2-DMK methyltransferase resulting in a s-adenosylhomocysteine, a hydrogen ion and a 6-methoxy-3-methyl-2-all-trans-octaprenyl-1,4-benzoquinol. The 6-methoxy-3-methyl-2-all-trans-octaprenyl-1,4-benzoquinol. interacts with a reduced acceptor, an oxygen molecule through a 2-octaprenyl-3-methyl-6-methoxy-1,4-benzoquinone hydroxylase resulting in the release of a water molecule, an oxidized electron acceptor and a 3-demethylubiquinol-8. The latter compound then interacts with a S-adenosylmethionine through a bifunctional 3-demethylubiquinone-8 3-O-methyltransferase and 2-octaprenyl-6-hydroxyphenol methylase resulting in a hydrogen ion, a S-adenosylhomocysteine and a ubiquinol 8.

Reactions among these elements
1. 3-Isopropylmalate + NAD => NADH + Hydrogen Ion + 2-Isopropyl-3-oxosuccinate; catalyst: 3-isopropylmalate dehydrogenase
2. 2-Isopropyl-3-oxosuccinate + Hydrogen Ion => Carbon dioxide + Ketoleucine
3. 3-Methyl-2-oxovaleric acid + Water + Acetyl-CoA => Coenzyme A + Hydrogen Ion + 2-Isopropylmalic acid; catalyst: 2-isopropylmalate synthase

Proteins
2-isopropylmalate synthase; 3-isopropylmalate dehydratase large subunit; 3-isopropylmalate dehydratase; 3-isopropylmalate dehydrogenase; Aminotransferase

Genes in the diagram
leuA, leuC, leuD, leuB, ilvE, dapL

Compounds and other labels in the diagram
2-Isopropyl-3-oxosuccinate; 2-Isopropylmalic acid; 3-Isopropylmalate; 3-isopropylmalate dehydratase; 3-isopropylmalate dehydrogenase ; 3-Methyl-2-oxovaleric acid; Acetyl-CoA; Carbon dioxide; Coenzyme A; Hydrogen Ion; Isopropylmaleate; Ketoleucine; L-Glutamic acid; L-Leucine; NAD; NADH; Oxoglutaric acid; Water